One subsystem of Mesotoga_infera (FreilichLab/Supplementary_methanogenesis), a genome-scale metabolic model of Mesotoga infera: 6 reactions and 1 gene.
The model file names no subsystems; reactions are grouped by the subsystem or pathway that their identifiers have in BiGG, VMH, KEGG or MetaCyc, so a group may be only a fragment of its pathway.

- Myristoyl-CoA + Acetyl-CoA <=> 3-Oxopalmitoyl-CoA + CoA in the cytosol_0. myristoyl-CoA:acetylCoA C-myristoyltransferase (EC 2.3.1.155, 2.3.1.16), encoded by fig_6666666_929605_peg_2508.
- Butyryl-CoA + Acetyl-CoA <=> 3-Oxohexanoyl-CoA + CoA in the cytosol_0. butanoyl CoA acetyl CoA C butanoyltransferase (EC 2.3.1.16, 2.3.1.9), encoded by fig_6666666_929605_peg_2508.
- Lauroyl-CoA + Acetyl-CoA <=> 3-Oxotetradecanoyl-CoA + CoA in the cytosol_0. Lauroyl-CoA:acetyl-CoA C-acyltransferase (EC 2.3.1.16), encoded by fig_6666666_929605_peg_2508.
- Octanoyl-CoA + Acetyl-CoA <=> CoA + 3-Oxodecanoyl-CoA in the cytosol_0. Octanoyl-CoA:acetyl-CoA C-acyltransferase (EC 2.3.1.16), encoded by fig_6666666_929605_peg_2508.
- Decanoyl-CoA + Acetyl-CoA <=> 3-Oxododecanoyl-CoA + CoA in the cytosol_0. Decanoyl-CoA:acetyl-CoA C-acyltransferase (EC 2.3.1.16), encoded by fig_6666666_929605_peg_2508.
- Hexanoyl-CoA + Acetyl-CoA <=> CoA + 3-Oxooctanoyl-CoA in the cytosol_0. Hexanoyl-CoA:acetyl-CoA C-acyltransferase (EC 2.3.1.16), encoded by fig_6666666_929605_peg_2508.

Subsystem: Fatty acid elongation